Organism: Candidatus Liberibacter americanus str. Sao Paulo. Proteins placed by automatic annotation (unreviewed entries).

Sub-pathway: AMP from IMP
Step 1 of 2: adenylosuccinate synthase (EC 6.3.4.4). Genes: purA (lam_1036, U6B927)
  IMP + L-aspartate + GTP = N(6)-(1,2-dicarboxyethyl)-AMP + GDP + phosphate + 2 H(+) [RHEA:15753]
Step 2 of 2: adenylosuccinate lyase (EC 4.3.2.2). Genes: purB (lam_801, U6B8R5)
  N(6)-(1,2-dicarboxyethyl)-AMP = fumarate + AMP [RHEA:16853]
  (2S)-2-[5-amino-1-(5-phospho-beta-D-ribosyl)imidazole-4-carboxamido]succinate = 5-amino-1-(5-phospho-beta-D-ribosyl)imidazole-4-carboxamide + fumarate [RHEA:23920]

Pathway: AMP biosynthesis via de novo pathway (purine metabolism) in Candidatus Liberibacter americanus str. Sao Paulo.
